Organism: Brassica oleracea
Source: MapMan bin assignment (PLAZA 5.0)

Transferase (3):
BolC4t25088H BolC8t50867H BolC4t21915H

Alpha-1,3-glucosyltransferase (1):
BolC4t22192H

Alpha-1,2 glucosyltransferase (3):
BolC3t12656H, BolC3t21533H, BolC9t60149H

Flippase (2):
BolC2t06286H, BolC9t59715H

ALG13-ALG14 transferase heterodimer (4):
BolC8t48554H, BolC1t02532H, BolC7t45459H, BolC1t01175H

Beta-1,4-mannosyl-transferase (2):
BolC5t30202H, BolC8t51983H

Alpha-1,3/1,6-mannosyltransferase (1):
BolC6t40287H

Alpha-1,2-mannosyltransferase (1):
BolC4t22343H

Alpha-1,6 mannosyltransferase (2):
BolC5t28793H, BolC8t52928H

Alpha-1,2-mannosyltransferase (2):
BolC5t30227H, BolC8t49386H

Alpha-1,3-glucosyltransferase (1):
BolC4t26090H

MapMan bin: Protein modification > glycosylation > N-linked glycosylation > dolichol-phosphate-linked oligosaccharide precursor assembly
Identifier: 18.1.1.4
Parent bin: Protein modification > glycosylation > N-linked glycosylation
Child terms with annotated genes: Protein modification > glycosylation > N-linked glycosylation > dolichol-phosphate-linked oligosaccharide precursor assembly > UDP-N-acetylglucosamine-phosphate transferase (ALG7) (3); Protein modification > glycosylation > N-linked glycosylation > dolichol-phosphate-linked oligosaccharide precursor assembly > alpha-1,3-glucosyltransferase (ALG8) (1); Protein modification > glycosylation > N-linked glycosylation > dolichol-phosphate-linked oligosaccharide precursor assembly > alpha-1,2 glucosyltransferase (ALG10) (3); Protein modification > glycosylation > N-linked glycosylation > dolichol-phosphate-linked oligosaccharide precursor assembly > flippase (RFT1) (2); Protein modification > glycosylation > N-linked glycosylation > dolichol-phosphate-linked oligosaccharide precursor assembly > ALG13-ALG14 UDP-N-acetylglucosamine transferase heterodimer (4); Protein modification > glycosylation > N-linked glycosylation > dolichol-phosphate-linked oligosaccharide precursor assembly > beta-1,4-mannosyl-transferase (ALG1) (2); Protein modification > glycosylation > N-linked glycosylation > dolichol-phosphate-linked oligosaccharide precursor assembly > alpha-1,3/1,6-mannosyltransferase (ALG2) (1); Protein modification > glycosylation > N-linked glycosylation > dolichol-phosphate-linked oligosaccharide precursor assembly > alpha-1,2-mannosyltransferase (ALG11) (1); Protein modification > glycosylation > N-linked glycosylation > dolichol-phosphate-linked oligosaccharide precursor assembly > alpha-1,6 mannosyltransferase (ALG12) (2); Protein modification > glycosylation > N-linked glycosylation > dolichol-phosphate-linked oligosaccharide precursor assembly > alpha-1,2-mannosyltransferase (ALG9) (2); Protein modification > glycosylation > N-linked glycosylation > dolichol-phosphate-linked oligosaccharide precursor assembly > alpha-1,3-glucosyltransferase (ALG6) (1)
